One subsystem of EMBL GEMs Catenovulum agarivorans YM01, a genome-scale metabolic model of Catenovulum agarivorans YM01: 5 reactions and 3 genes.
The model file names no subsystems; reactions are grouped by the subsystem or pathway that their identifiers have in BiGG, VMH, KEGG or MetaCyc, so a group may be only a fragment of its pathway.

reaction | equation | compartment | EC | gene rule | PMID
Histidinol phosphate transaminase | L-Glutamate + 3-(Imidazol-4-yl)-2-oxopropyl phosphate -> 2-Oxoglutarate + H+ + L-Histidinol phosphate | cytosol | 2.6.1.9 | WP_016957396.1 | -
Ornithine carbamoyltransferase | Carbamoyl phosphate + L Ornithine <-> L-Citrulline + H+ + Phosphate | cytosol | 2.1.3.3 | WP_016954543.1 | -
5 deoxyribos 5 ylhomocysteinase | H2O + S-Ribosyl-L-homocysteine -> L-Homocysteine + D-Ribose | cytosol | 4.4.1.21 | - | -
L methionine S oxide reductase  trdrd | Reduced thioredoxin + L Methionine S oxide -> H2O + L-Methionine + Oxidized thioredoxin | cytosol | 1.8.4.13, 1.8.4.14 | WP_016954207.1 | -
L methionine S oxide reductase  H2O2 | Hydrogen peroxide + L-Methionine -> H2O + L Methionine S oxide | cytosol | - | WP_016954207.1 | -

Subsystem: Amino acids and related molecules